A KEGG organism pathway
Organism: Paraburkholderia bonniea (Prokaryotes > Bacteria > Betaproteobacteria > Paraburkholderia)
Projected from a reference pathway through KEGG orthologs, so not all of it need apply to this organism.

## Genes
  rpsA (QS306_04910): 30S ribosomal protein S1 [K02945]
  rpsB (QS306_08700): 30S ribosomal protein S2 [K02967]
  rpsC (QS306_02420): 30S ribosomal protein S3 [K02982]
  rpsD (QS306_02515): 30S ribosomal protein S4 [K02986]
  rpsE (QS306_02475): 30S ribosomal protein S5 [K02988]
  rpsF (QS306_07230): 30S ribosomal protein S6 [K02990]
  rpsG (QS306_02370): 30S ribosomal protein S7 [K02992]
  rpsH (QS306_02460): 30S ribosomal protein S8 [K02994]
  rpsI (QS306_12110): 30S ribosomal protein S9 [K02996]
  rpsJ (QS306_02385): 30S ribosomal protein S10 [K02946]
  rpsK (QS306_02510): 30S ribosomal protein S11 [K02948]
  rpsL (QS306_02365): 30S ribosomal protein S12 [K02950]
  rpsM (QS306_02505): 30S ribosomal protein S13 [K02952]
  rpsN (QS306_02455): 30S ribosomal protein S14 [K02954]
  rpsO (QS306_16070): 30S ribosomal protein S15 [K02956]
  rpsP (QS306_05020): 30S ribosomal protein S16 [K02959]
  rpsQ (QS306_02435): 30S ribosomal protein S17 [K02961]
  rpsR (QS306_07240): 30S ribosomal protein S18 [K02963]
  rpsS (QS306_02410): 30S ribosomal protein S19 [K02965]
  rpsT (QS306_11255): 30S ribosomal protein S20 [K02968]
  rpsU (QS306_01565): 30S ribosomal protein S21 [K02970]
  rplA (QS306_02335): 50S ribosomal protein L1 [K02863]
  rplB (QS306_02405): 50S ribosomal protein L2 [K02886]
  rplC (QS306_02390): 50S ribosomal protein L3 [K02906]
  rplD (QS306_02395): 50S ribosomal protein L4 [K02926]
  rplE (QS306_02450): 50S ribosomal protein L5 [K02931]
  rplF (QS306_02465): 50S ribosomal protein L6 [K02933]
  rplL (QS306_02345): 50S ribosomal protein L7/L12 [K02935]
  rplI (QS306_07245): 50S ribosomal protein L9 [K02939]
  rplJ (QS306_02340): 50S ribosomal protein L10 [K02864]
  rplK (QS306_02330): 50S ribosomal protein L11 [K02867]
  rplM (QS306_12115): 50S ribosomal protein L13 [K02871]
  rplN (QS306_02440): 50S ribosomal protein L14 [K02874]
  rplO (QS306_02485): 50S ribosomal protein L15 [K02876]
  rplP (QS306_02425): 50S ribosomal protein L16 [K02878]
  rplQ (QS306_02525): 50S ribosomal protein L17 [K02879]
  rplR (QS306_02470): 50S ribosomal protein L18 [K02881]
  rplS (QS306_05035): 50S ribosomal protein L19 [K02884]
  rplT (QS306_06755): 50S ribosomal protein L20 [K02887]
  rplU (QS306_12500): 50S ribosomal protein L21 [K02888]
  rplV (QS306_02415): 50S ribosomal protein L22 [K02890]
  rplW (QS306_02400): 50S ribosomal protein L23 [K02892]
  rplX (QS306_02445): 50S ribosomal protein L24 [K02895]
  QS306_12755: 50S ribosomal protein L25/general stress protein Ctc [K02897]
  rpmA (QS306_12495): 50S ribosomal protein L27 [K02899]
  rpmB (QS306_10870): 50S ribosomal protein L28 [K02902]
  rpmC (QS306_02430): 50S ribosomal protein L29 [K02904]
  rpmD (QS306_02480): 50S ribosomal protein L30 [K02907]
  QS306_07400: type B 50S ribosomal protein L31 [K02909]
  rpmF (QS306_10260): 50S ribosomal protein L32 [K02911]
  rpmG (QS306_10875): 50S ribosomal protein L33 [K02913]
  rpmH (QS306_13655): 50S ribosomal protein L34 [K02914]
  rpmI (QS306_06750): 50S ribosomal protein L35 [K02916]
  rpmJ (QS306_02500): 50S ribosomal protein L36 [K02919]
  QS306_02270: 16S ribosomal RNA [K01977]
  QS306_02945: 16S ribosomal RNA [K01977]
  QS306_15880: 16S ribosomal RNA [K01977]
  QS306_05370: 16S ribosomal RNA [K01977]
  QS306_02285: 23S ribosomal RNA [K01980]
  QS306_05385: 23S ribosomal RNA [K01980]
  QS306_15865: 23S ribosomal RNA [K01980]
  QS306_02960: 23S ribosomal RNA [K01980]
  rrf (QS306_02290): 5S ribosomal RNA [K01985]
  rrf (QS306_15860): 5S ribosomal RNA [K01985]
  rrf (QS306_05390): 5S ribosomal RNA [K01985]
  rrf (QS306_02965): 5S ribosomal RNA [K01985]

This pathway is Ribosome - Paraburkholderia bonniea.
KEGG pathway pbon03010
Class: Genetic Information Processing > Translation
